MapMan bin: Multi-process regulation > phosphatidylinositol and inositol phosphate system > degradation
Species: Oryza sativa Japonica Group
Database: MapMan bin assignment (MapMan store resource 541)
Identifier: 27.6.2
Parent bin: Multi-process regulation > phosphatidylinositol and inositol phosphate system
Child terms with annotated genes: Multi-process regulation > phosphatidylinositol and inositol phosphate system > degradation > myo-inositol-1-phosphate phosphatase (1); Multi-process regulation > phosphatidylinositol and inositol phosphate system > degradation > inositol-phosphate monophosphatase (IMPL) (1); Multi-process regulation > phosphatidylinositol and inositol phosphate system > degradation > 5-phosphatase activities (19); Multi-process regulation > phosphatidylinositol and inositol phosphate system > degradation > phosphoinositide 3-phosphatase (PTEN) (1); Multi-process regulation > phosphatidylinositol and inositol phosphate system > degradation > phosphatidylinositol 3-phosphate phosphatase (MTM) (1); Multi-process regulation > phosphatidylinositol and inositol phosphate system > degradation > SAC phosphoinositide phosphatase activities (9); Multi-process regulation > phosphatidylinositol and inositol phosphate system > degradation > phosphatidylinositol phospholipase C (PI-PLC) (4)

Multi-process regulation > phosphatidylinositol and inositol phosphate system > degradation > myo-inositol-1-phosphate phosphatase (1):
LOC4333347

Multi-process regulation > phosphatidylinositol and inositol phosphate system > degradation > inositol-phosphate monophosphatase (IMPL) (1):
LOC4328439

Multi-process regulation > phosphatidylinositol and inositol phosphate system > degradation > 5-phosphatase activities (19):
LOC4348658, LOC4346083, LOC4325585, LOC4347481, LOC4330748, LOC4340527, LOC4342537, LOC4325335, LOC4329359, LOC4332194, LOC4339154, LOC4331699, LOC4334397, LOC107276788, LOC4333650, LOC4333499, LOC4345612, LOC4346970, LOC4339441

Multi-process regulation > phosphatidylinositol and inositol phosphate system > degradation > phosphoinositide 3-phosphatase (PTEN) (1):
- LOC4352052 (phosphatidylinositol 3,4,5-trisphosphate 3-phosphatase and protein-tyrosine-phosphatase PTEN2A)

Multi-process regulation > phosphatidylinositol and inositol phosphate system > degradation > phosphatidylinositol 3-phosphate phosphatase (MTM) (1):
LOC4346290

Multi-process regulation > phosphatidylinositol and inositol phosphate system > degradation > SAC phosphoinositide phosphatase activities (9):
- LOC4326281 (probable phosphoinositide phosphatase SAC9)
- LOC4329650 (phosphoinositide phosphatase SAC7)
- LOC4330934 (phosphoinositide phosphatase SAC3)
- LOC4331839 (phosphoinositide phosphatase SAC2)
- LOC4332501 (phosphoinositide phosphatase SAC8)
- LOC4340387 (phosphoinositide phosphatase SAC3)
- LOC4344468 (phosphatidylinositol-3-phosphatase SAC1)
- LOC4350352 (phosphoinositide phosphatase SAC7)
- LOC9272078 (phosphatidylinositol-3-phosphatase SAC1)

Multi-process regulation > phosphatidylinositol and inositol phosphate system > degradation > phosphatidylinositol phospholipase C (PI-PLC) (4):
LOC4332497, LOC4337686, LOC4344391, LOC4352524
